KBase model GCF_000941075.1: Starch and sucrose metabolism
Organism: Mesomycoplasma dispar
4 reactions and 3 genes.
The model file names no subsystems; reactions are grouped by the subsystem or pathway that their identifiers have in BiGG, VMH, KEGG or MetaCyc, so a group may be only a fragment of its pathway.

1. alpha,alpha-Trehalose:orthophosphate beta-D-glucosyltransferase (rxn01966_c0), EC 2.4.1.64
   Phosphate + TRHL ⇌ D-Glucose + beta-D-Glucose 1-phosphate  (cytosol)
   Genes: MDIS_RS02740
   KEGG R06053

2. Maltose:phosphate 1-beta-D-glucosyltransferase (rxn01132_c0), EC 2.4.1.8
   Phosphate + Maltose ⇌ D-Glucose + beta-D-Glucose 1-phosphate  (cytosol)
   Genes: MDIS_RS02740
   KEGG R06040

3. alpha,alpha-Trehalose-6-phosphate phosphoglucohydrolase (rxn00606_c0), EC 3.2.1.122, 3.2.1.93
   H2O + Trehalose 6-phosphate ⇌ D-Glucose + D-glucose-6-phosphate  (cytosol)
   Genes: MDIS_RS02745
   KEGG R06113

4. beta-D-Glucose 1-phosphate 1,6-phosphomutase (rxn01967_c0), EC 5.4.2.6
   beta-D-Glucose 1-phosphate ⇌ beta-D-Glucose 6-phosphate  (cytosol)
   Genes: MDIS_RS02735
   KEGG R02728

Genes: MDIS_RS02740, MDIS_RS02735, MDIS_RS02745